Pyrimidine metabolism - Rahnella sikkimica
KEGG pathway rox00240
Organism: Rahnella sikkimica (Prokaryotes > Bacteria > Enterobacteria > Rahnella)
Genes are placed on KEGG's reference pathway by orthology. The organism may not use every step.
Class: Metabolism > Nucleotide metabolism

[De novo pyrimidine biosynthesis, glutamine (+ PRPP) => UMP (module M00051, complete in this genome)]
1) L-Glutamine => Carbamoyl phosphate. 2 ATP + L-Glutamine + HCO3- + H2O <=> 2 ADP + Orthophosphate + L-Glutamate + Carbamoyl phosphate (R00575, EC 6.3.5.5). Catalysed by carbamoyl-phosphate synthase large subunit: carB (BV494_13645); carbamoyl-phosphate synthase small subunit: BV494_13650.
2) Carbamoyl phosphate => N-Carbamoyl-L-aspartate. Carbamoyl phosphate + L-Aspartate <=> Orthophosphate + N-Carbamoyl-L-aspartate (R01397, EC 2.1.3.2). Catalysed by aspartate carbamoyltransferase catalytic subunit: BV494_19355; aspartate carbamoyltransferase regulatory subunit: BV494_19350.
3) N-Carbamoyl-L-aspartate <=> (S)-Dihydroorotate. (S)-Dihydroorotate + H2O <=> N-Carbamoyl-L-aspartate (R01993, EC 3.5.2.3). Catalysed by dihydroorotase: BV494_09770, BV494_19025.
4) (S)-Dihydroorotate <=> Orotate. (S)-Dihydroorotate + Quinone <=> Orotate + Hydroquinone (R01868, EC 1.3.5.2). Catalysed by dihydroorotate dehydrogenase: BV494_02815.
5) Orotate + 5-Phospho-alpha-D-ribose 1-diphosphate <=> Orotidine 5'-phosphate. Orotidine 5'-phosphate + Diphosphate <=> Orotate + 5-Phospho-alpha-D-ribose 1-diphosphate (R01870, EC 2.4.2.10). Catalysed by orotate phosphoribosyltransferase: BV494_17185.
6) Orotidine 5'-phosphate => UMP. Orotidine 5'-phosphate <=> UMP + CO2 (R00965, EC 4.1.1.23). Catalysed by orotidine-5'-phosphate decarboxylase: BV494_03850.

[Pyrimidine deoxyribonucleotide biosynthesis, UDP => dTTP (module M00938, complete in this genome)]
1) UDP => dUDP. dUDP + Thioredoxin disulfide + H2O <=> Thioredoxin + UDP (R02018, EC 1.17.4.1). Catalysed by ribonucleoside-diphosphate reductase alpha chain: BV494_01750, BV494_20705; ribonucleoside-diphosphate reductase beta chain: BV494_01745, BV494_20700.
2) dUDP <=> dUTP. ATP + dUDP <=> ADP + dUTP (R02331, EC 2.7.4.6). Catalysed by nucleoside-diphosphate kinase: BV494_00465.
3) dUTP => dUMP. dUTP + H2O <=> dUMP + Diphosphate (R02100, EC 3.6.1.23). Catalysed by dUTP diphosphatase: BV494_17205.
4) dUMP => dTMP. dUMP + 5,10-Methylenetetrahydrofolate <=> Dihydrofolate + dTMP (R02101, EC 2.1.1.45). Catalysed by thymidylate synthase: BV494_21110.
5) dTMP => dTDP. ATP + dTMP <=> ADP + dTDP (R02094, EC 2.7.4.9). Catalysed by dTMP kinase: BV494_09695.
6) dTDP <=> dTTP. ATP + dTDP <=> ADP + dTTP (R02093, EC 2.7.4.6). Catalysed by nucleoside-diphosphate kinase: BV494_00465.

[Pyrimidine ribonucleotide biosynthesis, UMP => UDP/UTP,CDP/CTP (module M00052, complete in this genome)]
1) UMP <=> UDP. ATP + UMP <=> ADP + UDP (R00158, EC 2.7.4.22). Catalysed by uridylate kinase: BV494_21280.
2) UDP <=> UTP. ATP + UDP <=> ADP + UTP (R00156, EC 2.7.4.6). Catalysed by nucleoside-diphosphate kinase: BV494_00465.
3) UTP => CTP. ATP + UTP + Ammonia <=> ADP + Orthophosphate + CTP (R00571, EC 6.3.4.2). Catalysed by CTP synthase: BV494_03240, pyrG (BV494_20175). Alternatively: ATP + UTP + L-Glutamine + H2O <=> ADP + Orthophosphate + CTP + L-Glutamate (R00573, EC 6.3.4.2). Catalysed by CTP synthase: BV494_03240, pyrG.
4) CTP <=> CDP. ATP + CDP <=> ADP + CTP (R00570, EC 2.7.4.6). Catalysed by nucleoside-diphosphate kinase: BV494_00465.

[Pyrimidine degradation, uracil => 3-hydroxypropanoate (module M00939, complete in this genome)]
1) Uracil => (Z)-3-Ureidoacrylate peracid. Uracil + Reduced FMN + Oxygen <=> (Z)-3-Ureidoacrylate peracid + FMN (R09936, EC 1.14.99.46). Catalysed by pyrimidine oxygenase: BV494_10020; flavin reductase: BV494_10040.
2) (Z)-3-Ureidoacrylate peracid => (Z)-3-Peroxyaminoacrylate. (Z)-3-Ureidoacrylate peracid + H2O <=> (Z)-3-Peroxyaminoacrylate + Carbamate (R09947, EC 3.5.1.110). Catalysed by ureidoacrylate peracid hydrolase: BV494_10025.
3) (Z)-3-Peroxyaminoacrylate <=> Aminoacrylate (R09982). Catalysed by aminoacrylate peracid reductase: BV494_10030.
4) Aminoacrylate => 3-Oxopropanoate. Aminoacrylate + H2O <=> 3-Oxopropanoate + Ammonia (R09983, EC 3.5.1.-). Catalysed by aminoacrylate hydrolase: BV494_10035.
5) 3-Oxopropanoate => 3-Hydroxypropanoate. 3-Hydroxypropanoate + NADP+ <=> 3-Oxopropanoate + NADPH + H+ (R09289, EC 1.1.1.-). Catalysed by 3-hydroxy acid dehydrogenase / malonic semialdehyde reductase: BV494_06145, BV494_25600.

[Deoxyribonucleotide biosynthesis, ADP/GDP/CDP/UDP => dATP/dGTP/dCTP/dUTP (module M00053, complete in this genome)]
1) ADP => dADP. dADP + Thioredoxin disulfide + H2O <=> Thioredoxin + ADP (R02017, EC 1.17.4.1). Catalysed by ribonucleoside-diphosphate reductase alpha chain: BV494_01750, BV494_20705; ribonucleoside-diphosphate reductase beta chain: BV494_01745, BV494_20700.
2) dADP => dATP. ATP + dADP <=> ADP + dATP (R01137, EC 2.7.4.6). Catalysed by nucleoside-diphosphate kinase: BV494_00465.
3) New starting compound: GDP => dGDP. dGDP + Thioredoxin disulfide + H2O <=> GDP + Thioredoxin (R02019, EC 1.17.4.1). Catalysed by ribonucleoside-diphosphate reductase alpha chain: BV494_01750, BV494_20705; ribonucleoside-diphosphate reductase beta chain: BV494_01745, BV494_20700.
4) dGDP => dGTP. ATP + dGDP <=> ADP + dGTP (R01857, EC 2.7.4.6). Catalysed by nucleoside-diphosphate kinase: BV494_00465.
5) New starting compound: CDP => dCDP. dCDP + Thioredoxin disulfide + H2O <=> Thioredoxin + CDP (R02024, EC 1.17.4.1). Catalysed by ribonucleoside-diphosphate reductase alpha chain: BV494_01750, BV494_20705; ribonucleoside-diphosphate reductase beta chain: BV494_01745, BV494_20700.
6) dCDP <=> dCTP. ATP + dCDP <=> ADP + dCTP (R02326, EC 2.7.4.6). Catalysed by nucleoside-diphosphate kinase: BV494_00465.
7) New starting compound: UDP => dUDP. Reaction R02018 (BV494_01750, BV494_20705, BV494_01745, BV494_20700), as in step 1 of module M00938.
8) dUDP <=> dUTP. Reaction R02331 (BV494_00465), as in step 2 of module M00938.

[Further reactions]
* Uracil => UMP. UMP + Diphosphate <=> Uracil + 5-Phospho-alpha-D-ribose 1-diphosphate (R00966, EC 2.4.2.9). Catalysed by uracil phosphoribosyltransferase: BV494_11465.
* UMP => Uridine. UMP + H2O <=> Uridine + Orthophosphate (R00963, EC 3.1.3.5). Catalysed by 5'-nucleotidase: BV494_11045; 5'/3'-nucleotidase: BV494_20265.
* Uridine => UMP. ATP + Uridine <=> ADP + UMP (R00964, EC 2.7.1.48). Catalysed by uridine kinase: BV494_08130.
* UMP => Uracil. UMP + H2O <=> Uracil + D-Ribose 5-phosphate (R12955, EC 3.2.2.10). Catalysed by pyrimidine/purine-5'-nucleotide nucleosidase: BV494_21215.
* Uridine => UMP. UTP + Uridine <=> UDP + UMP (R00967). Catalysed by uridine kinase: BV494_08130.
* Uridine => UMP. GTP + Uridine <=> GDP + UMP (R00968, EC 2.7.1.48). Catalysed by uridine kinase: BV494_08130.
* Uridine => UMP. ITP + Uridine <=> IDP + UMP (R00970). Catalysed by uridine kinase: BV494_08130.
* Uridine => Uracil. Uridine + H2O <=> Uracil + D-Ribose (R01080, EC 3.2.2.3). Catalysed by inosine/uridine nucleosidase: rihB (BV494_00700).
* Uridine <=> Uracil. Uridine + Orthophosphate <=> Uracil + alpha-D-Ribose 1-phosphate (R01876, EC 2.4.2.2, 2.4.2.3). Catalysed by uridine phosphorylase: BV494_18160; purine/pyrimidine-nucleoside phosphorylase: BV494_12095.
* Uridine => UMP. dGTP + Uridine <=> dGDP + UMP (R01880). Catalysed by uridine kinase: BV494_08130.
* Uridine => UMP. dTTP + Uridine <=> dTDP + UMP (R02097). Catalysed by uridine kinase: BV494_08130.
* Uridine => UMP. dCTP + Uridine <=> dCDP + UMP (R02327). Catalysed by uridine kinase: BV494_08130.
* Uridine => UMP. dUTP + Uridine <=> dUDP + UMP (R02332). Catalysed by uridine kinase: BV494_08130.
* dUMP => dUDP. ATP + dUMP <=> ADP + dUDP (R02098, EC 2.7.4.9). Catalysed by dTMP kinase: BV494_09695.
* dUMP => Deoxyuridine. dUMP + H2O <=> Deoxyuridine + Orthophosphate (R02102, EC 3.1.3.5, 3.1.3.89). Catalysed by 5'-nucleotidase: BV494_11045; 5'/3'-nucleotidase: BV494_20265; 5'-deoxynucleotidase: BV494_01600.
* Deoxyuridine => dUMP. ATP + Deoxyuridine <=> ADP + dUMP (R02099, EC 2.7.1.21). Catalysed by thymidine kinase: BV494_03625.
* Deoxyuridine <=> Uracil. Deoxyuridine + Orthophosphate <=> Uracil + 2-Deoxy-D-ribose 1-phosphate (R02484, EC 2.4.2.3, 2.4.2.4). Catalysed by uridine phosphorylase: BV494_18160; thymidine phosphorylase: BV494_13880.
* dTMP => Thymidine. dTMP + H2O <=> Thymidine + Orthophosphate (R01569, EC 3.1.3.5, 3.1.3.89). Catalysed by 5'-nucleotidase: BV494_11045; 5'/3'-nucleotidase: BV494_20265; 5'-deoxynucleotidase: BV494_01600.
* Thymidine => dTMP. ATP + Thymidine <=> ADP + dTMP (R01567, EC 2.7.1.21). Catalysed by thymidine kinase: BV494_03625.
* dTMP => Thymine. dTMP + H2O <=> Thymine + 2-Deoxy-D-ribose 1-phosphate (R12956, EC 3.2.2.10). Catalysed by pyrimidine/purine-5'-nucleotide nucleosidase: BV494_21215.
* Thymidine <=> Thymine + 2-Deoxy-D-ribose 1-phosphate. Thymidine + Orthophosphate <=> Thymine + 2-Deoxy-D-ribose 1-phosphate (R01570, EC 2.4.2.2, 2.4.2.4). Catalysed by thymidine phosphorylase: BV494_13880; purine/pyrimidine-nucleoside phosphorylase: BV494_12095.
* dTTP => dTMP. dTTP + H2O <=> dTMP + Diphosphate (R11323, EC 3.6.1.9, 3.6.1.-). Catalysed by nucleoside triphosphate diphosphatase: BV494_20170; nucleoside triphosphate pyrophosphatase: BV494_18915.
* Ureidoacrylate => Aminoacrylate + Carbamate. Ureidoacrylate + H2O <=> Aminoacrylate + Carbamate (R09980, EC 3.5.1.110). Catalysed by ureidoacrylate peracid hydrolase: BV494_10025.
* UTP => UMP. UTP + H2O <=> UMP + Diphosphate (R00662, EC 3.6.1.9, 3.6.1.-). Catalysed by nucleoside triphosphate diphosphatase: BV494_20170; nucleoside triphosphate pyrophosphatase: BV494_18915; UTP pyrophosphatase: BV494_14120.
* UTP => dUTP. UTP + Formate <=> dUTP + CO2 + H2O (R11635, EC 1.1.98.6). Catalysed by ribonucleoside-triphosphate reductase (formate): BV494_14160.
* CTP => CMP. CTP + H2O <=> CMP + Diphosphate (R00515, EC 3.6.1.65, 3.6.1.9, 3.6.1.-). Catalysed by nucleoside triphosphate diphosphatase: BV494_20170; nucleoside triphosphate pyrophosphatase: BV494_18915; (d)CTP diphosphatase: BV494_05020.
* CMP => Cytosine. CMP + H2O <=> Cytosine + D-Ribose 5-phosphate (R00510, EC 3.2.2.10). Catalysed by pyrimidine/purine-5'-nucleotide nucleosidase: BV494_21215.
* Cytosine => Uracil. Cytosine + H2O <=> Uracil + Ammonia (R00974, EC 3.5.4.1). Catalysed by cytosine/creatinine deaminase: BV494_03995, BV494_15310.
* Cytosine <=> Cytidine. Cytidine + Orthophosphate <=> Cytosine + alpha-D-Ribose 1-phosphate (R02296, EC 2.4.2.2). Catalysed by purine/pyrimidine-nucleoside phosphorylase: BV494_12095.
* Cytidine => CMP. ATP + Cytidine <=> ADP + CMP (R00513, EC 2.7.1.48). Catalysed by uridine kinase: BV494_08130.
* CMP => Cytidine. CMP + H2O <=> Cytidine + Orthophosphate (R00511, EC 3.1.3.5). Catalysed by 5'-nucleotidase: BV494_11045; 5'/3'-nucleotidase: BV494_20265.
* Cytidine => CMP. UTP + Cytidine <=> UDP + CMP (R00516). Catalysed by uridine kinase: BV494_08130.
* CMP <=> CDP. ATP + CMP <=> ADP + CDP (R00512, EC 2.7.4.25). Catalysed by CMP/dCMP kinase: BV494_02665.
* dCTP => dCMP. dCTP + H2O <=> dCMP + Diphosphate (R01668, EC 3.6.1.65). Catalysed by (d)CTP diphosphatase: BV494_05020.
* dCMP => Deoxycytidine. dCMP + H2O <=> Deoxycytidine + Orthophosphate (R01664, EC 3.1.3.5, 3.1.3.89). Catalysed by 5'-nucleotidase: BV494_11045; 5'/3'-nucleotidase: BV494_20265; 5'-deoxynucleotidase: BV494_01600.
* dCMP <=> dCDP. ATP + dCMP <=> ADP + dCDP (R01665, EC 2.7.4.25). Catalysed by CMP/dCMP kinase: BV494_02665.
* 2'-Deoxy-5-hydroxymethylcytidine-5'-diphosphate => 2'-Deoxy-5-hydroxymethylcytidine-5'-triphosphate. 2'-Deoxy-5-hydroxymethylcytidine-5'-diphosphate + ATP <=> 2'-Deoxy-5-hydroxymethylcytidine-5'-triphosphate + ADP (R00139, EC 2.7.4.6). Catalysed by nucleoside-diphosphate kinase: BV494_00465.
* Deoxycytidine => Deoxyuridine. Deoxycytidine + H2O <=> Deoxyuridine + Ammonia (R02485, EC 3.5.4.5). Catalysed by cytidine deaminase: BV494_02445.
* dCTP => dUTP. dCTP + H2O <=> dUTP + Ammonia (R02325, EC 3.5.4.13). Catalysed by dCTP deaminase: BV494_08125.
* Cytidine => CMP. GTP + Cytidine <=> GDP + CMP (R00517, EC 2.7.1.48). Catalysed by uridine kinase: BV494_08130.
* Cytidine => CMP. dATP + Cytidine <=> dADP + CMP (R01548). Catalysed by uridine kinase: BV494_08130.
* Cytidine => Uridine. Cytidine + H2O <=> Uridine + Ammonia (R01878, EC 3.5.4.5). Catalysed by cytidine deaminase: BV494_02445.
* Cytidine => CMP. dGTP + Cytidine <=> dGDP + CMP (R02091). Catalysed by uridine kinase: BV494_08130.
* Cytidine => CMP. dCTP + Cytidine <=> dCDP + CMP (R02371). Catalysed by uridine kinase: BV494_08130.
* Cytidine => CMP. dUTP + Cytidine <=> dUDP + CMP (R02372). Catalysed by uridine kinase: BV494_08130.
* CTP => dCTP. CTP + Formate <=> dCTP + CO2 + H2O (R11636, EC 1.1.98.6). Catalysed by ribonucleoside-triphosphate reductase (formate): BV494_14160.
* 5-Methylcytosine => Thymine. 5-Methylcytosine + H2O <=> Thymine + Ammonia (R01411, EC 3.5.4.1). Catalysed by cytosine/creatinine deaminase: BV494_03995, BV494_15310.
* 2',3'-Cyclic UMP => 3'-UMP. 2',3'-Cyclic UMP + H2O <=> 3'-UMP (R03538, EC 3.1.4.16). Catalysed by 2',3'-cyclic-nucleotide 2'-phosphodiesterase / 3'-nucleotidase: BV494_14505.
* 3'-UMP => Uridine. 3'-UMP + H2O <=> Uridine + Orthophosphate (R01877, EC 3.1.3.6). Catalysed by 2',3'-cyclic-nucleotide 2'-phosphodiesterase / 3'-nucleotidase: BV494_14505; 5'/3'-nucleotidase: BV494_20265.
* 2',3'-Cyclic CMP => 3'-CMP. 2',3'-Cyclic CMP + H2O <=> 3'-CMP (R03929, EC 3.1.4.16). Catalysed by 2',3'-cyclic-nucleotide 2'-phosphodiesterase / 3'-nucleotidase: BV494_14505.
* 3'-CMP => Cytidine. 3'-CMP + H2O <=> Cytidine + Orthophosphate (R02370, EC 3.1.3.6). Catalysed by 2',3'-cyclic-nucleotide 2'-phosphodiesterase / 3'-nucleotidase: BV494_14505; 5'/3'-nucleotidase: BV494_20265.

[Modules complete in this genome]
* De novo pyrimidine biosynthesis, glutamine (+ PRPP) => UMP (M00051)
* Pyrimidine ribonucleotide biosynthesis, UMP => UDP/UTP,CDP/CTP (M00052)
* Deoxyribonucleotide biosynthesis, ADP/GDP/CDP/UDP => dATP/dGTP/dCTP/dUTP (M00053)
* Pyrimidine deoxyribonucleotide biosynthesis, UDP => dTTP (M00938)
* Pyrimidine degradation, uracil => 3-hydroxypropanoate (M00939)
